Organism: Mola mola. Proteins placed by automatic annotation (unreviewed entries).

Sub-pathway: isocitrate from oxaloacetate
Step 1 of 2: citrate synthase (unknown stereospecificity) (EC 2.3.3.16); citrate (Si)-synthase (EC 2.3.3.1). Genes: ENSMMOG00000017308.1 (A0A3Q4BPK7)
  oxaloacetate + acetyl-CoA + H2O = citrate + CoA + H(+) [RHEA:16845]
Step 2 of 2: aconitate hydratase (EC 4.2.1.3). Genes: ENSMMOG00000002702.1 (A0A3Q3VQT4), ENSMMOG00000003639.1 (A0A3Q3VZJ6)
  citrate = D-threo-isocitrate [RHEA:10336]

Sub-pathway: succinate from succinyl-CoA (ligase route)
Step 1 of 1: succinate--CoA ligase (ADP-forming) (EC 6.2.1.5). Genes: SUCLA2 (A0A3Q3WYL0)
  succinate + ATP + CoA = succinyl-CoA + ADP + phosphate [RHEA:17661]
Step 1 of 1: succinate--CoA ligase (ADP-forming) (EC 6.2.1.5); succinate--CoA ligase (GDP-forming) (EC 6.2.1.4). Genes: SUCLG1 (A0A3Q3VZZ7)
  succinate + ATP + CoA = succinyl-CoA + ADP + phosphate [RHEA:17661]
  GTP + succinate + CoA = succinyl-CoA + GDP + phosphate [RHEA:22120]
Step 1 of 1: succinate--CoA ligase (GDP-forming) (EC 6.2.1.4). Genes: ENSMMOG00000001224.1 (A0A3Q4AC22)
  GTP + succinate + CoA = succinyl-CoA + GDP + phosphate [RHEA:22120]

Sub-pathway: fumarate from succinate (eukaryal route)
Step 1 of 1: succinate dehydrogenase (EC 1.3.5.1). Genes: ENSMMOG00000021752.1 (A0A3Q3XI56)
  a quinone + succinate = fumarate + a quinol [RHEA:40523]
  (R)-malate + a quinone = enol-oxaloacetate + a quinol [RHEA:79827]
  (S)-malate + a quinone = enol-oxaloacetate + a quinol [RHEA:79831]
Step 1 of 1: succinate dehydrogenase (EC 1.3.5.1). Genes: ENSMMOG00000015175.1 (A0A3Q3XC09)
  a quinone + succinate = fumarate + a quinol [RHEA:40523]
  (S)-malate + a quinone = enol-oxaloacetate + a quinol [RHEA:79831]
  (R)-malate + a quinone = enol-oxaloacetate + a quinol [RHEA:79827]
Step 1 of 1: succinate dehydrogenase (EC 1.3.5.1). Genes: ENSMMOG00000006729.1 (A0A3Q3VZ44)
  a quinone + succinate = fumarate + a quinol [RHEA:40523]
  (S)-malate + a quinone = enol-oxaloacetate + a quinol [RHEA:79831]
  (R)-malate + a quinone = enol-oxaloacetate + a quinol [RHEA:79827]
  a ubiquinone + succinate = a ubiquinol + fumarate [RHEA:13713]

Pathway: tricarboxylic acid cycle (carbohydrate metabolism) in Mola mola.
